# Coenzyme metabolism > FMN/FAD biosynthesis > pyrimidine deaminase (PyrD)

Organism: Ananas comosus
Source: MapMan bin assignment (PLAZA 5.0)

Genes assigned to this bin (1):
- LOC109713440 (riboflavin biosynthesis protein PYRD, chloroplastic)

Identifier: 7.10.4
Parent bin: Coenzyme metabolism > FMN/FAD biosynthesis
